Organism: Petunia axillaris
Source: MapMan bin assignment (PLAZA 5.0)

Genes assigned to this bin (3):
- Peaxi162Scf00079g00073
- Peaxi162Scf00241g00121
- Peaxi162Scf00427g00012

MapMan bin: Protein modification > glycosylation > N-linked glycosylation > oligosaccharyl transferase (OST) complex > component OST3/6
Identifier: 18.1.1.5.3
Parent bin: Protein modification > glycosylation > N-linked glycosylation > oligosaccharyl transferase (OST) complex
